Organism: Gallus gallus

Receptors in cell-cell communication lists:
- PECAM1: listed by ConnectomeDB2025; inferred from the human pair; PMID 26407101

Ligand: CD38